Pentose phosphate pathway in Meiothermus ruber DSM 1279
Subsystem of EMBL GEMs Meiothermus ruber DSM 1279, a genome-scale metabolic model of Meiothermus ruber DSM 1279. It holds 9 reactions and 8 genes.
The model file names no subsystems; reactions are grouped by the subsystem or pathway that their identifiers have in BiGG, VMH, KEGG or MetaCyc, so a group may be only a fragment of its pathway.

reaction | equation | compartment | EC | gene rule | PMID
EDA: 2-dehydro-3-deoxy-phosphogluconate aldolase | 2-Dehydro-3-deoxy-D-gluconate 6-phosphate => Glyceraldehyde 3-phosphate + Pyruvate | cytosol | 4.1.2.55 | WP_013012573.1 | -
TALA: Transaldolase | Glyceraldehyde 3-phosphate + Sedoheptulose 7-phosphate <=> D-Erythrose 4-phosphate + D-Fructose 6-phosphate | cytosol | 2.2.1.2 | WP_013013642.1 | -
FBA3: Sedoheptulose 1,7-bisphosphate D-glyceraldehyde-3-phosphate-lyase | Sedoheptulose 1,7-bisphosphate <=> Dihydroxyacetone phosphate + D-Erythrose 4-phosphate | cytosol | 4.1.2.13 | WP_013015118.1 | -
TKT2: Transketolase | D-Erythrose 4-phosphate + D-Xylulose 5-phosphate <=> D-Fructose 6-phosphate + Glyceraldehyde 3-phosphate | cytosol | 2.2.1.1 | WP_013014085.1 | -
TKT1: Transketolase | Alpha-D-Ribose 5-phosphate + D-Xylulose 5-phosphate <=> Glyceraldehyde 3-phosphate + Sedoheptulose 7-phosphate | cytosol | 2.2.1.1 | WP_013014085.1 | -
PFK_3: Phosphofructokinase (s7p) | ATP + Sedoheptulose 7-phosphate => ADP + H+ + Sedoheptulose 1,7-bisphosphate | cytosol | 2.7.1.11 | WP_013012901.1 | -
SBP: Sedoheptulose-bisphosphatase | H2O + Sedoheptulose 1,7-bisphosphate => Phosphate + Sedoheptulose 7-phosphate | cytosol | 3.1.3.37 | WP_015586897.1 | -
RPI: Ribose-5-phosphate isomerase | Alpha-D-Ribose 5-phosphate <=> D-Ribulose 5-phosphate | cytosol | 5.3.1.6 | WP_013013630.1 | -
RPE: Ribulose 5-phosphate 3-epimerase | D-Ribulose 5-phosphate <=> D-Xylulose 5-phosphate | cytosol | 5.1.3.1 | WP_013015119.1 | -